# Cell cycle organisation > cell cycle control > cyclin-dependent regulation > cyclin activities > cyclin (CYCT)

Organism: Vanilla planifolia
Source: MapMan bin assignment (PLAZA 5.0)

Genes assigned to this bin (3):
- HPP92_016437
- HPP92_017183
- HPP92_021586

Identifier: 13.1.1.1.9
Parent bin: Cell cycle organisation > cell cycle control > cyclin-dependent regulation > cyclin activities
